Organism: Magnolia biondii
Source: MapMan bin assignment (PLAZA 5.0)

Ubiquitin adaptor protein (9):
MBI01_g30750_MAGBIO, MBI03_g11327_MAGBIO, MBI03_g20842_MAGBIO, MBI04_g19175_MAGBIO, MBI04_g32204_MAGBIO, MBI06_g20963_MAGBIO, MBI06_g27456_MAGBIO, MBI07_g16929_MAGBIO, MBI10_g38920_MAGBIO

Deubiquitination (9):
MBI06_g17215_MAGBIO, MBI09_g35837_MAGBIO, MBI16_g05564_MAGBIO, MBI18_g09590_MAGBIO, MBI18_g34963_MAGBIO, MBI19_g18111_MAGBIO, MBI19_g18112_MAGBIO, MBI19_g37504_MAGBIO, MBI19_g45472_MAGBIO

MapMan bin: Vesicle trafficking > endocytic trafficking > ubiquitylated cargo adaptation
Identifier: 22.4.3
Parent bin: Vesicle trafficking > endocytic trafficking
Child terms with annotated genes: Vesicle trafficking > endocytic trafficking > ubiquitylated cargo adaptation > ubiquitin adaptor protein (TOL) (9); Vesicle trafficking > endocytic trafficking > ubiquitylated cargo adaptation > cargo deubiquitination (9)
